A KEGG organism pathway
Organism: Capricornis sumatraensis (Sumatran serow) (Eukaryotes > Animals > Mammals > Artiodactyla)
The steps and any description are KEGG's general ones. This genome's genes are matched to them by orthology.

Reactions:
* cis-4-Hydroxy-D-proline => 1-Pyrroline-4-hydroxy-2-carboxylate. cis-4-Hydroxy-D-proline + Oxygen <=> 1-Pyrroline-4-hydroxy-2-carboxylate + Hydrogen peroxide (R04221, EC 1.4.3.3). Catalysed by D-amino-acid oxidase: DAO (138093966).
* D-Ornithine => 5-Amino-2-oxopentanoic acid. D-Ornithine + H2O + Oxygen <=> 5-Amino-2-oxopentanoic acid + Ammonia + Hydrogen peroxide (R02457, EC 1.4.3.3). Catalysed by D-amino-acid oxidase: DAO.
* D-Arginine => 5-Guanidino-2-oxopentanoate. D-Arginine + H2O + Oxygen <=> 5-Guanidino-2-oxopentanoate + Ammonia + Hydrogen peroxide (R02923, EC 1.4.3.3). Catalysed by D-amino-acid oxidase: DAO.
* D-Aspartate => Oxaloacetate. D-Aspartate + H2O + Oxygen <=> Oxaloacetate + Ammonia + Hydrogen peroxide (R00359, EC 1.4.3.1). Catalysed by D-aspartate oxidase: DDO (138089742).
* D-Glutamine => D-Glutamate. D-Glutamine + H2O <=> D-Glutamate + Ammonia (R01579, EC 3.5.1.2). Catalysed by glutaminase: GLS (138075320), GLS2 (138078167).
* D-Glutamate => 5-Oxo-D-proline. D-Glutamate <=> 5-Oxo-D-proline + H2O (R01583, EC 4.2.1.48). Catalysed by D-glutamate cyclase: DGLUCY (138095018).
* L-Serine <=> D-Serine (R00589, EC 5.1.1.18). Catalysed by serine racemase: SRR (138082637).
* D-Proline => 1-Pyrroline-2-carboxylate. D-Proline + Oxygen <=> 1-Pyrroline-2-carboxylate + Hydrogen peroxide (R02894, EC 1.4.3.3). Catalysed by D-amino-acid oxidase: DAO.

This pathway is D-Amino acid metabolism - Capricornis sumatraensis (Sumatran serow).
KEGG pathway csum00470
Class: Metabolism > Metabolism of other amino acids
